Pathway: Phosphotransferase system (PTS) - Chlorobium limicola
KEGG pathway cli02060
Organism: Chlorobium limicola (Prokaryotes > Bacteria > Chlorobiota > Chlorobium)
Projected from a reference pathway through KEGG orthologs, so not all of it need apply to this organism.
Class: Environmental Information Processing > Membrane transport

The phosphoenolpyruvate (PEP)-dependent phosphotransferase system (PTS) is a major mechanism used by bacteria for uptake of carbohydrates, particularly hexoses, hexitols, and disaccharides, where the source of energy is from PEP. The PTS consists of two general components, enzyme I (EI) and histidine phosphocarrier protein (HPr), and of membrane-bound sugar specific permeases (enzymes II). Each enzyme II (EII) complex consists of one or two hydrophobic integral membrane domains (domains C and D) and two hydrophilic domains (domains A and B). EII complexes may exist as distinct proteins or as a single multidomain protein. The PTS catalyzes the uptake of carbohydrates and their conversion into their respective phosphoesters during transport. There are four successive phosphoryl transfers in the PTS. Initial autophosphorylation of EI, using PEP as a substrate, is followed by transfer of the phosphoryl group from EI to HPr. EIIA catalyzes the self-phosphoryl transfer from HPr after which the phosphoryl group is transferred to histidine or cysteine residues of EIIB. The sugar is transported through the membrane-bound EIIC and is phosphorylated by the appropriate sugar-specific EIIB.

## Interactions and regulation (reference wiring, genes placed by orthology)
* Key: -> activation, -| inhibition, => induced expression, =| repressed expression, --- binding, -+- dissociation, ..> indirect effect, -/- lost interaction, ... state change.
* Clim_0263 [ptsI] -> Clim_2283 [ptsH] (phosphorylation)
* Clim_2283 [ptsH] -> Clim_0294 [fruB] (phosphorylation)

## Genes
* Clim_0263: phosphoenolpyruvate-protein phosphotransferase [K08483; EC 2.7.3.9]
* Clim_2283: Phosphotransferase system, phosphocarrier protein HPr [K02784]
* Clim_0294: putative PTS IIA-like nitrogen-regulatory protein PtsN [K02768; EC 2.7.1.202]
